Central Metabolism in Kribbella catacumbae DSM 19601
Subsystem of EMBL GEMs Kribbella catacumbae DSM 19601, a genome-scale metabolic model of Kribbella catacumbae DSM 19601. It holds 5 reactions and 9 genes.
The model file names no subsystems; reactions are grouped by the subsystem or pathway that their identifiers have in BiGG, VMH, KEGG or MetaCyc, so a group may be only a fragment of its pathway.

1. Gamma-hydroxybutyrate dehydrogenase (NADPH) (GHBDHy), EC 1.1.1.-, 1.1.1.
   H+ + NADPH + Succinic semialdehyde <=> Gamma-hydroxybutyrate + NADP+  (cytosol)
   Genes: WP_020388085.1

2. Isobutyryl-CoA mutase (IBTMr), EC 5.4.99.13
   Butanoyl-CoA <=> Isobutyryl-CoA  (cytosol)
   Genes: WP_020392411.1 and WP_020392504.1

3. Inositol 2-dehydrogenase (INS2D), EC 1.1.1.18
   Myo-Inositol + NAD+ => H+ + NADH + 2-Inosose  (cytosol)
   Genes: WP_020390244.1 or WP_020390254.1 or WP_040456122.1

4. 3-oxoacid CoA-transferase (Succinyl-CoA: acetoacetate) (OCOAT1), EC 2.8.3.5
   Acetoacetate + Succinyl-CoA => Acetoacetyl-CoA + Succinate  (cytosol)
   Genes: WP_020391055.1 and WP_020391056.1

5. Pyruvate,phosphate dikinase. (PPDK), EC 2.7.9.1
   ATP + Phosphate + Pyruvate => AMP + H+ + Phosphoenolpyruvate + Diphosphate  (cytosol)
   Genes: WP_020385972.1